5-phospho-alpha-D-ribose 1-diphosphate biosynthesis in Pedobacter aquae

Class: Metabolic intermediate biosynthesis. Proteins placed by automatic annotation (unreviewed entries).

Sub-pathway: 5-phospho-alpha-D-ribose 1-diphosphate from D-ribose 5-phosphate (route I)
Step 1 of 1: ribose-phosphate diphosphokinase (EC 2.7.6.1). Genes: prs (FYC62_10185, A0A5C0VGX2)
  D-ribose 5-phosphate + ATP = 5-phospho-alpha-D-ribose 1-diphosphate + AMP + H(+) [RHEA:15609]
